(S)-3-hydroxy-3-methylglutaryl-CoA degradation in Ramlibacter agri

Class: Metabolic intermediate metabolism. Proteins placed by automatic annotation (unreviewed entries).

Sub-pathway: acetoacetate from (S)-3-hydroxy-3-methylglutaryl-CoA
Step 1 of 1: hydroxymethylglutaryl-CoA lyase (EC 4.1.3.4). Genes: HHL11_26350 (A0A848H9Z5)
  (3S)-3-hydroxy-3-methylglutaryl-CoA = acetoacetate + acetyl-CoA [RHEA:24404]
